A KEGG organism pathway
Organism: Methanolobus zinderi (Prokaryotes > Archaea > Methanobacteriota > Methanolobus)
Projected from a reference pathway through KEGG orthologs, so not all of it need apply to this organism.
Only part of this genome's gene assignments is listed here.

Reactions
- Phenylacetic acid => Phenylacetyl-CoA. ATP + Phenylacetic acid + CoA <=> AMP + Diphosphate + Phenylacetyl-CoA (R02539, EC 6.2.1.30). Catalysed by phenylacetate-CoA ligase: HWN40_05390, HWN40_07360, HWN40_09020.
- trans-Cinnamate => Phenylpropanoate. Phenylpropanoate + NAD+ <=> trans-Cinnamate + NADH + H+ (R02252, EC 1.3.1.31). Catalysed by 2-enoate reductase: HWN40_05345.
- Phenylpyruvate <=> L-Phenylalanine. L-Phenylalanine + 2-Oxoglutarate <=> Phenylpyruvate + L-Glutamate (R00694, EC 2.6.1.1, 2.6.1.9). Catalysed by aspartate aminotransferase: HWN40_00615, HWN40_08080; histidinol-phosphate aminotransferase: HWN40_10715.

Name of this pathway: Phenylalanine metabolism - Methanolobus zinderi
KEGG pathway mzi00360
Class: Metabolism > Amino acid metabolism
